D-ribose degradation in Actinoplanes philippinensis

Class: Carbohydrate metabolism. Proteins placed by automatic annotation (unreviewed entries).

Sub-pathway: D-ribose 5-phosphate from beta-D-ribopyranose
Step 2 of 2: ribokinase (EC 2.7.1.15). Genes: rbsK (SAMN05421541_11171, A0A1I2J0J5)
  D-ribose + ATP = D-ribose 5-phosphate + ADP + H(+) [RHEA:13697]
